Lysine biosynthesis - Arthrobacter polaris
KEGG pathway apoa00300
Organism: Arthrobacter polaris (Prokaryotes > Bacteria > Actinomycetota > Arthrobacter)
The steps and any description are KEGG's general ones. This genome's genes are matched to them by orthology.
Only part of this genome's gene assignments is listed here.
Class: Metabolism > Amino acid metabolism

Lysine biosynthesis, succinyl-DAP pathway, aspartate => lysine (module M00016, complete in this genome):
1) L-Aspartate => 4-Phospho-L-aspartate. ATP + L-Aspartate <=> ADP + 4-Phospho-L-aspartate (R00480, EC 2.7.2.4). Catalysed by aspartate kinase: J0916_13610.
2) 4-Phospho-L-aspartate => L-Aspartate 4-semialdehyde. L-Aspartate 4-semialdehyde + Orthophosphate + NADP+ <=> 4-Phospho-L-aspartate + NADPH + H+ (R02291, EC 1.2.1.11). Catalysed by aspartate-semialdehyde dehydrogenase: asd (J0916_12435).
3) L-Aspartate 4-semialdehyde => (2S,4S)-4-Hydroxy-2,3,4,5-tetrahydrodipicolinate. L-Aspartate 4-semialdehyde + Pyruvate <=> (2S,4S)-4-Hydroxy-2,3,4,5-tetrahydrodipicolinate + H2O (R10147, EC 4.3.3.7). Catalysed by 4-hydroxy-tetrahydrodipicolinate synthase: dapA (J0916_03765), J0916_16500.
4) (2S,4S)-4-Hydroxy-2,3,4,5-tetrahydrodipicolinate => 2,3,4,5-Tetrahydrodipicolinate. 2,3,4,5-Tetrahydrodipicolinate + NAD+ + H2O <=> (2S,4S)-4-Hydroxy-2,3,4,5-tetrahydrodipicolinate + NADH + H+ (R04198, EC 1.17.1.8). Catalysed by 4-hydroxy-tetrahydrodipicolinate reductase: J0916_03750. Alternatively: 2,3,4,5-Tetrahydrodipicolinate + NADP+ + H2O <=> (2S,4S)-4-Hydroxy-2,3,4,5-tetrahydrodipicolinate + NADPH + H+ (R04199, EC 1.17.1.8). Catalysed by 4-hydroxy-tetrahydrodipicolinate reductase: J0916_03750.
5) 2,3,4,5-Tetrahydrodipicolinate => N-Succinyl-2-L-amino-6-oxoheptanedioate. Succinyl-CoA + 2,3,4,5-Tetrahydrodipicolinate + H2O <=> CoA + N-Succinyl-2-L-amino-6-oxoheptanedioate (R04365, EC 2.3.1.117). Catalysed by 2,3,4,5-tetrahydropyridine-2,6-dicarboxylate N-succinyltransferase: dapD (J0916_11210).
6) N-Succinyl-2-L-amino-6-oxoheptanedioate <=> N-Succinyl-LL-2,6-diaminoheptanedioate. N-Succinyl-LL-2,6-diaminoheptanedioate + 2-Oxoglutarate <=> N-Succinyl-2-L-amino-6-oxoheptanedioate + L-Glutamate (R04475, EC 2.6.1.17). Catalysed by acetylornithine/N-succinyldiaminopimelate aminotransferase: J0916_04130; N-succinyldiaminopimelate aminotransferase: J0916_08755.
7) N-Succinyl-LL-2,6-diaminoheptanedioate => LL-2,6-Diaminoheptanedioate. N-Succinyl-LL-2,6-diaminoheptanedioate + H2O <=> Succinate + LL-2,6-Diaminoheptanedioate (R02734, EC 3.5.1.18). Catalysed by succinyl-diaminopimelate desuccinylase: J0916_11185.
8) LL-2,6-Diaminoheptanedioate <=> meso-2,6-Diaminoheptanedioate (R02735, EC 5.1.1.7). Catalysed by diaminopimelate epimerase: J0916_03830.
9) meso-2,6-Diaminoheptanedioate => L-Lysine. meso-2,6-Diaminoheptanedioate <=> L-Lysine + CO2 (R00451, EC 4.1.1.20). Catalysed by diaminopimelate decarboxylase: J0916_05545, lysA (J0916_09685).

Further reactions:
* L-2-Amino-6-oxoheptanedioate <=> meso-2,6-Diaminoheptanedioate. meso-2,6-Diaminoheptanedioate + NADP+ + H2O <=> L-2-Amino-6-oxoheptanedioate + Ammonia + NADPH + H+ (R02755, EC 1.4.1.16). Catalysed by diaminopimelate dehydrogenase: J0916_11505.
* meso-2,6-Diaminoheptanedioate => UDP-N-acetylmuramoyl-L-alanyl-gamma-D-glutamyl-meso-2,6-diaminopimelate. ATP + UDP-N-acetylmuramoyl-L-alanyl-D-glutamate + meso-2,6-Diaminoheptanedioate <=> ADP + Orthophosphate + UDP-N-acetylmuramoyl-L-alanyl-gamma-D-glutamyl-meso-2,6-diaminopimelate (R02788, EC 6.3.2.13). Catalysed by UDP-N-acetylmuramoyl-L-alanyl-D-glutamate--2,6-diaminopimelate ligase: J0916_04540.
* UDP-N-acetylmuramoyl-L-alanyl-gamma-D-glutamyl-meso-2,6-diaminopimelate => UDP-N-acetylmuramoyl-L-alanyl-D-glutamyl-6-carboxy-L-lysyl-D-alanyl-D-alanine. ATP + UDP-N-acetylmuramoyl-L-alanyl-gamma-D-glutamyl-meso-2,6-diaminopimelate + D-Alanyl-D-alanine <=> ADP + Orthophosphate + UDP-N-acetylmuramoyl-L-alanyl-D-glutamyl-6-carboxy-L-lysyl-D-alanyl-D-alanine (R04617, EC 6.3.2.10). Catalysed by UDP-N-acetylmuramoyl-tripeptide--D-alanyl-D-alanine ligase: J0916_04545.

Modules complete in this genome:
* Lysine biosynthesis, DAP dehydrogenase pathway, aspartate => lysine (M00526)
* Lysine biosynthesis, succinyl-DAP pathway, aspartate => lysine (M00016)
